Riboflavin biosynthesis in Helicobacter cetorum MIT 99-5656

Class: Cofactor biosynthesis. Proteins placed by automatic annotation (unreviewed entries).

Sub-pathway: 2-hydroxy-3-oxobutyl phosphate from D-ribulose 5-phosphate
Step 1 of 1: 3,4-dihydroxy-2-butanone-4-phosphate synthase (EC 4.1.99.12). Genes: ribB (HCD_05675, I0ET68)
  D-ribulose 5-phosphate = (2S)-2-hydroxy-3-oxobutyl phosphate + formate + H(+) [RHEA:18457]

Sub-pathway: 5-amino-6-(D-ribitylamino)uracil from GTP
Step 1 of 4: GTP cyclohydrolase II (EC 3.5.4.25). Genes: ribA (HCD_05665, I0ET66)
  GTP + 4 H2O = 2,5-diamino-6-hydroxy-4-(5-phosphoribosylamino)-pyrimidine + formate + 2 phosphate + 3 H(+) [RHEA:23704]

Sub-pathway: riboflavin from 2-hydroxy-3-oxobutyl phosphate and 5-amino-6-(D-ribitylamino)uracil
Step 1 of 2: 6,7-dimethyl-8-ribityllumazine synthase (EC 2.5.1.78). Genes: ribH (HCD_00010, I0EQ17)
  (2S)-2-hydroxy-3-oxobutyl phosphate + 5-amino-6-(D-ribitylamino)uracil = 6,7-dimethyl-8-(1-D-ribityl)lumazine + phosphate + 2 H2O + H(+) [RHEA:26152]
